One subsystem of Gut microbiome atlas model msp_1836, a genome-scale metabolic model of unclassified Muribaculaceae (metagenomic species pangenome msp_1836): 16 reactions.
The model file names no subsystems; reactions are grouped by the subsystem or pathway that their identifiers have in BiGG, VMH, KEGG or MetaCyc, so a group may be only a fragment of its pathway.

1. S-Adenosyl-L-homocysteine homocysteinylribohydrolase, EC 3.2.2.9
   H2O + S-Adenosyl-homocysteine <-> Adenine + S-Ribosylhomocysteine  (cytosol)

2. Methylthioadenosine methylthioribohydrolase, EC 3.2.2.16, 3.2.2.9
   H2O + 5-Methylthioadenosine <-> Adenine + 5-Methylthio-D-ribose  (cytosol)

3. L-Serine hydro-lyase (deaminating), EC 4.3.1.17
   L-Serine <-> H2O + Dehydroalanine  (cytosol)

4. Acetyl-CoA:L-homoserine O-acetyltransferase, EC 2.3.1.31
   Acetyl-CoA + L-Homoserine -> CoA + O-Acetyl-L-homoserine  (cytosol)

5. O-Acetyl-L-homoserine acetate-lyase (adding methanethiol), EC 2.5.1.49, 4.2.99.8, 4.2.99.10
   H2S + O-Acetyl-L-homoserine -> Acetate + H+ + Homocysteine  (cytosol)

6. 5-Methyltetrahydrofolate:L-homocysteine S-methyltransferase, EC 2.1.1.13, 2.1.1.14
   5-Methyltetrahydrofolate + Homocysteine -> L-Methionine + Tetrahydrofolate  (cytosol)

7. ATP:L-methione S-adenosyltransferase, EC 2.5.1.6
   H2O + ATP + L-Methionine <-> Phosphate + PPi + S-Adenosyl-L-methionine  (cytosol)

8. O-Acetyl-L-homoserine acetate-lyase (adding methanethiol), EC 2.5.1.49
   H2S2O3 + O-Acetyl-L-homoserine + trdrd -> Acetate + Sulfite + Homocysteine + trdox  (cytosol)

9. L-Cystine Lysteine-lyase (deaminating), EC 4.4.1.1, 4.4.1.8
   H2O + L-Cystine <-> NH3 + Pyruvate + Thiocysteine  (cytosol)

10. L-cysteate bisulfite-lyase (deaminating), EC 4.4.1.25
   H2O + L-Cysteate -> NH3 + Pyruvate + Sulfite  (cytosol)

11. L-Cysteine L-homocysteine-lyase (deaminating), EC 4.1.99.1, 4.4.1.1, 4.4.1.8
   H2O + L-Cysteine -> NH3 + Pyruvate + H2S  (cytosol)

12. O3-Acetyl-L-serine acetate-lyase (adding hydrogen sulfide), EC 2.5.1.47, 2.5.1.65, 4.2.99.8
   H2S + O-Acetyl-L-serine -> Acetate + H+ + L-Cysteine  (cytosol)

13. L-Cysteine:oxygen oxidoreductase, EC 1.13.11.20
   O2 + L-Cysteine -> H+ + 3-Sulfinoalanine  (cytosol)

14. L-Cysteine:2-oxoglutarate aminotransferase, EC 2.6.1.3, 2.6.1.1
   2-Oxoglutarate + L-Cysteine <-> L-Glutamate + Mercaptopyruvate  (cytosol)

15. L-Cysteate:2-oxoglutarate aminotransferase, EC 2.6.1.1
   2-Oxoglutarate + L-Cysteate <-> L-Glutamate + 3-Sulfopyruvate  (cytosol)

16. 3-Sulfino-L-alanine:2-oxoglutarate aminotransferase, EC 2.6.1.1
   L-Glutamate + 3-Sulfinopyruvate -> 2-Oxoglutarate + 3-Sulfinoalanine  (cytosol)

Subsystem: Cysteine and methionine metabolism